Organism: Veillonella seminalis ACS-216-V-Col6b. Proteins placed by automatic annotation (unreviewed entries).

Sub-pathway: cob(II)yrinate a,c-diamide from sirohydrochlorin (anaerobic route)
Step 2 of 10: cobalt-factor II C(20)-methyltransferase (EC 2.1.1.151). Genes: HMPREF9282_00110 (K9DKJ2)
  Co-precorrin-2 + S-adenosyl-L-methionine = Co-precorrin-3 + S-adenosyl-L-homocysteine + H(+) [RHEA:17997]
Step 6 of 10: cobalt-precorrin-5B (C(1))-methyltransferase (EC 2.1.1.195). Genes: cbiD (HMPREF9282_00125, K9DKK8)
  Co-precorrin-5B + S-adenosyl-L-methionine = Co-precorrin-6A + S-adenosyl-L-homocysteine [RHEA:26285]
Step 10 of 10: cobyrinate a,c-diamide synthase (glutamine-hydrolyzing) (EC 6.3.5.11). Genes: cbiA (HMPREF9282_00109, K9D7W2)
  cob(II)yrinate + 2 L-glutamine + 2 ATP + 2 H2O = cob(II)yrinate a,c diamide + 2 L-glutamate + 2 ADP + 2 phosphate + 2 H(+) [RHEA:26289]

Sub-pathway: adenosylcobalamin from cob(II)yrinate a,c-diamide
Step 2 of 7: corrinoid adenosyltransferase (EC 2.5.1.17). Genes: HMPREF9282_01853 (K9DJM1)
  2 cob(II)alamin + reduced [electron-transfer flavoprotein] + 2 ATP = 2 adenosylcob(III)alamin + 2 triphosphate + oxidized [electron-transfer flavoprotein] + 3 H(+) [RHEA:28671]
  2 cob(II)yrinate a,c diamide + reduced [electron-transfer flavoprotein] + 2 ATP = 2 adenosylcob(III)yrinate a,c-diamide + 2 triphosphate + oxidized [electron-transfer flavoprotein] + 3 H(+) [RHEA:11528]
Step 5 of 7: adenosylcobinamide-phosphate guanylyltransferase (EC 2.7.7.62); adenosylcobinamide kinase (EC 2.7.1.156). Genes: HMPREF9282_01855 (K9DFD4)
  adenosylcob(III)inamide phosphate + GTP + H(+) = adenosylcob(III)inamide-GDP + diphosphate [RHEA:22712]
  adenosylcob(III)inamide + ATP = adenosylcob(III)inamide phosphate + ADP + H(+) [RHEA:15769]
  adenosylcob(III)inamide + GTP = adenosylcob(III)inamide phosphate + GDP + H(+) [RHEA:15765]
Step 7 of 7: adenosylcobinamide-GDP ribazoletransferase (EC 2.7.8.26). Genes: cobS (HMPREF9282_01858, K9DJM7)
  alpha-ribazole 5'-phosphate + adenosylcob(III)inamide-GDP = adenosylcob(III)alamin 5'-phosphate + GMP + H(+) [RHEA:23560]
  alpha-ribazole + adenosylcob(III)inamide-GDP = adenosylcob(III)alamin + GMP + H(+) [RHEA:16049]

Not placed at a step:
Other members. Genes: cobD (HMPREF9282_01857, K9CZA1), cobQ (HMPREF9282_01856, K9CZY8), HMPREF9282_00119 (K9D7X4), HMPREF9282_00124 (K9D7Y0), HMPREF9282_00120 (K9DKK2), HMPREF9282_00118 (K9DPN9), HMPREF9282_00123 (K9DPP4)

Pathway: adenosylcobalamin biosynthesis (cofactor biosynthesis) in Veillonella seminalis ACS-216-V-Col6b.
